Pathway: Cobalamin transport and metabolism - Mycolicibacterium doricum
KEGG pathway mdr04980
Organism: Mycolicibacterium doricum (Prokaryotes > Bacteria > Actinomycetota > Mycolicibacterium)
Projected from a reference pathway through KEGG orthologs, so not all of it need apply to this organism.
Class: Organismal Systems > Digestive system

Interactions and regulation (reference wiring, genes placed by orthology)
  Key: -> activation, -| inhibition, => induced expression, =| repressed expression, --- binding, -+- dissociation, ..> indirect effect, -/- lost interaction, ... state change.
  MDOR_27280 [MMAB] -> Cob(II)alamin (binding/association)
  Cobamide coenzyme -> mutA/MDOR_22990 [MUT]
  Cobamide coenzyme --- MDOR_22980 [MMAA]
  MDOR_22980 [MMAA] --- mutA/MDOR_22990 [MUT]

Genes
  MDOR_27280: cob(I)yrinic acid a,c-diamide adenosyltransferase [K00798; EC 2.5.1.17]
  MDOR_22980: ATPase/protein kinase [K07588; EC 3.6.5.-]
  MDOR_22990: methylmalonyl-CoA mutase [K01847; EC 5.4.99.2]
  mutA (MDOR_23000): methylmalonyl-CoA mutase small subunit [K01847; EC 5.4.99.2]
  MDOR_23250: 5-methyltetrahydrofolate--homocysteine methyltransferase MetH [K00548; EC 2.1.1.13]
